Fatty acid biosynthesis in Liparis tanakae

Class: Lipid metabolism. Proteins placed by automatic annotation (unreviewed entries).

Member: very-long-chain 3-oxoacyl-CoA synthase (EC 2.3.1.199). Genes: ELOVL4_2 (EYF80_042363, A0A4Z2G2N5), ELOVL1_1 (EYF80_020561, A0A4Z2HW53)
  a very-long-chain acyl-CoA + malonyl-CoA + H(+) = a very-long-chain 3-oxoacyl-CoA + CO2 + CoA [RHEA:32727]
Member: very-long-chain 3-oxoacyl-CoA synthase (EC 2.3.1.199). Genes: elovl6_1 (EYF80_018943, A0A4Z2HY80)
  a very-long-chain acyl-CoA + malonyl-CoA + H(+) = a very-long-chain 3-oxoacyl-CoA + CO2 + CoA [RHEA:32727]
  hexadecanoyl-CoA + malonyl-CoA + H(+) = 3-oxooctadecanoyl-CoA + CO2 + CoA [RHEA:35315]
  (9Z)-octadecenoyl-CoA + malonyl-CoA + H(+) = 3-oxo-(11Z)-eicosenoyl-CoA + CO2 + CoA [RHEA:36511]
  (9Z,12Z)-octadecadienoyl-CoA + malonyl-CoA + H(+) = (11Z,14Z)-3-oxoicosa-11,14-dienoyl-CoA + CO2 + CoA [RHEA:36503]
  (9Z,12Z,15Z)-octadecatrienoyl-CoA + malonyl-CoA + H(+) = (11Z,14Z,17Z)-3-oxoeicosatrienoyl-CoA + CO2 + CoA [RHEA:36523]
  (9Z)-hexadecenoyl-CoA + malonyl-CoA + H(+) = 3-oxo-(11Z)-octadecenoyl-CoA + CO2 + CoA [RHEA:39675]
  dodecanoyl-CoA + malonyl-CoA + H(+) = 3-oxotetradecanoyl-CoA + CO2 + CoA [RHEA:60140]
  tetradecanoyl-CoA + malonyl-CoA + H(+) = 3-oxohexadecanoyl-CoA + CO2 + CoA [RHEA:39167]
Member: [acyl-carrier-protein] S-malonyltransferase (EC 2.3.1.39). Genes: lovB_0 (EYF80_049612, A0A4Z2FH10), MCAT (EYF80_026596, A0A4Z2HEC5)
  holo-[ACP] + malonyl-CoA = malonyl-[ACP] + CoA [RHEA:41792]
Member: very-long-chain (3R)-3-hydroxyacyl-CoA dehydratase (EC 4.2.1.134). Genes: hacd3_1 (EYF80_036631, A0A4Z2GIQ4), Hacd1 (EYF80_024001, A0A4Z2HIV7), hacd3_0 (EYF80_002671, A0A4Z2J9M0)
  a very-long-chain (3R)-3-hydroxyacyl-CoA = a very-long-chain (2E)-enoyl-CoA + H2O [RHEA:45812]
  (3R)-hydroxyhexadecanoyl-CoA = (2E)-hexadecenoyl-CoA + H2O [RHEA:39159]
Other members. Genes: EYF80_047994 (A0A4Z2FL24)
